Organism: Cerasibacillus quisquiliarum. Proteins placed by automatic annotation (unreviewed entries).

Sub-pathway: UDP-N-acetyl-alpha-D-glucosamine from N-acetyl-alpha-D-glucosamine 1-phosphate
Step 1 of 1: UDP-N-acetylglucosamine diphosphorylase (EC 2.7.7.23); glucosamine-1-phosphate N-acetyltransferase (EC 2.3.1.157). Genes: glmU (CQU01_15140, A0A511UXB2)
  N-acetyl-alpha-D-glucosamine 1-phosphate + UTP + H(+) = UDP-N-acetyl-alpha-D-glucosamine + diphosphate [RHEA:13509]
  alpha-D-glucosamine 1-phosphate + acetyl-CoA = N-acetyl-alpha-D-glucosamine 1-phosphate + CoA + H(+) [RHEA:13725]

Pathway: UDP-N-acetyl-alpha-D-glucosamine biosynthesis (nucleotide-sugar biosynthesis) in Cerasibacillus quisquiliarum.
